A KEGG organism pathway
Organism: Globicatella sanguinis (Prokaryotes > Bacteria > Bacilli > Globicatella)
Projected from a reference pathway through KEGG orthologs, so not all of it need apply to this organism.
Only part of this genome's gene assignments is listed here.

## Reactions
- NADPH + Glutathione disulfide => NADP+ + Glutathione. 2 Glutathione + NADP+ <=> Glutathione disulfide + NADPH + H+ (R00115, EC 1.8.1.7). Catalysed by glutathione reductase (NADPH): gorA (CYJ72_002525).
- Glutathione => Glutathione disulfide. Hydrogen peroxide + 2 Glutathione <=> Glutathione disulfide + 2 H2O (R00274, EC 1.11.1.9). Catalysed by glutathione peroxidase: CYJ72_008780.
- NADP+ => NADPH. 6-Phospho-D-gluconate + NADP+ <=> D-Ribulose 5-phosphate + CO2 + NADPH + H+ (R01528, EC 1.1.1.44). Catalysed by 6-phosphogluconate dehydrogenase: gndA (CYJ72_000435).
- NADP+ => NADPH. beta-D-Glucose 6-phosphate + NADP+ <=> D-Glucono-1,5-lactone 6-phosphate + NADPH + H+ (R02736, EC 1.1.1.363, 1.1.1.49). Catalysed by glucose-6-phosphate 1-dehydrogenase: zwf (CYJ72_002475).
- Putrescine => Spermidine. S-Adenosylmethioninamine + Putrescine <=> 5'-Methylthioadenosine + Spermidine (R01920, EC 2.5.1.16). Catalysed by spermidine synthase: speE (CYJ72_003165).
- Cadaverine => Aminopropylcadaverine. S-Adenosylmethioninamine + Cadaverine <=> 5'-Methylthioadenosine + Aminopropylcadaverine (R08359, EC 2.5.1.16). Catalysed by spermidine synthase: speE.

Name of this pathway: Glutathione metabolism - Globicatella sanguinis
KEGG pathway gsg00480
Class: Metabolism > Metabolism of other amino acids
